# Phytohormone action > auxin > conjugation and degradation > SAM dependent carboxyl methyltransferase (IAMT1)

Organism: Oryza brachyantha
Source: MapMan bin assignment (PLAZA 5.0)

Genes assigned to this bin (3):
- LOC102704052 (indole-3-acetate O-methyltransferase 1-like)
- OB04G35640
- OB04G35720

Identifier: 11.2.3.3
Parent bin: Phytohormone action > auxin > conjugation and degradation
